Geomonas sp. RF6
================

Carbohydrate-active enzymes of this genome, by CAZy family (locus or protein name [GenBank protein]).
Taxonomy ID: 2897342
Lineage: cellular organisms; Bacteria; Pseudomonadati; Thermodesulfobacteriota; Desulfuromonadia; Geobacterales; Geobacteraceae; Geomonas; unclassified Geomonas
Glycoside Hydrolases (GH) in 32 proteins; GlycosylTransferases (GT) in 114 proteins; Polysaccharide Lyases (PL) in 1 proteins; Carbohydrate Esterases (CE) in 2 proteins; Auxiliary Activitys (AA) in 1 proteins; Carbohydrate-Binding Modules (CBM) in 19 proteins

GH13 (6): LPW11_21595 (TreY) [UFS70450.1]; LPW11_15085 (TreS) [UFS69217.1]; LPW11_15090 [UFS69218.1]; LPW11_15095 (TreY) [UFS69219.1]; LPW11_20495 [UFS70241.1]; LPW11_04805 [UFS71520.1]
GH13+CBM20 (1): LPW11_01085 [UFS70797.1]
GH15 (3): LPW11_11420 [UFS68529.1]; LPW11_14920 [UFS69184.1]; LPW11_00555 [UFS70696.1]
GH23 (4): LPW11_19365 [UFS70027.1]; LPW11_00580 [UFS70700.1]; LPW11_21905 [UFS70512.1]; LPW11_17605 [UFS69699.1]
GH23+CBM50+CBM50 (1): LPW11_05520 [UFS71652.1]
GH39 (1): LPW11_18015 [UFS69774.1]
GH46 (1): LPW11_21555 [UFS70442.1]
GH57 (1): LPW11_11215 [UFS72742.1]
GH65 (1): LPW11_06820 [UFS71898.1]
GH77 (1): LPW11_11875 (MalQ) [UFS68613.1]
GH133 (1): LPW11_22245 [UFS70573.1]
GH171 (1): LPW11_16200 [UFS69430.1]
GH176 (1): LPW11_07990 [UFS72119.1]
GHnc (4): LPW11_20160 [UFS70175.1]; LPW11_07285 [UFS71987.1]; LPW11_15790 (fragment) [UFS69350.1]; LPW11_00380 [UFS70663.1]
GT1 (3): LPW11_13025 (fragment) [UFS68821.1]; LPW11_13020 (fragment) [UFS68820.1]; LPW11_06905 [UFS71914.1]
GT2 (43): LPW11_14610 [UFS69123.1]; LPW11_01510 [UFS70877.1]; LPW11_10955 [UFS72692.1]; LPW11_20560 [UFS70254.1]; LPW11_14690 [UFS69138.1]; LPW11_02405 [UFS71050.1]; LPW11_14555 [UFS69113.1]; LPW11_02430 [UFS71055.1]; LPW11_22335 [UFS70591.1]; LPW11_18165 [UFS69802.1]; LPW11_17710 [UFS69719.1]; LPW11_10950 [UFS72691.1]; LPW11_14550 [UFS69112.1]; LPW11_02390 [UFS71047.1]; LPW11_17780 [UFS69732.1]; LPW11_14525 [UFS69107.1]; LPW11_03720 [UFS71306.1]; LPW11_02395 [UFS71048.1]; LPW11_00940 [UFS70770.1]; LPW11_06855 [UFS71905.1]; LPW11_09655 [UFS72440.1]; LPW11_17745 [UFS72846.1]; LPW11_11630 (fragment) [UFS72809.1]; LPW11_17715 [UFS69720.1]; LPW11_03725 [UFS71307.1]; LPW11_03700 [UFS71302.1]; LPW11_12040 [UFS68640.1]; LPW11_17835 [UFS69743.1]; LPW11_02565 [UFS71081.1]; LPW11_03705 [UFS71303.1]; LPW11_02560 [UFS71080.1]; LPW11_02590 [UFS71086.1]; LPW11_00110 [UFS70612.1]; LPW11_02410 [UFS71051.1]; LPW11_15925 [UFS69377.1]; LPW11_03710 [UFS71304.1]; LPW11_04690 [UFS71498.1]; LPW11_02605 [UFS71089.1]; LPW11_03295 [UFS71224.1]; LPW11_17700 [UFS69717.1]; LPW11_11025 [UFS72706.1]; LPW11_13575 [UFS68925.1]; LPW11_16245 [UFS69439.1]
GT2+GT2+GT2 (1): LPW11_09575 [UFS72426.1]
GT2+GTnc (1): LPW11_14615 [UFS69124.1]
GT4 (28): LPW11_18010 [UFS69773.1]; LPW11_15755 [UFS69343.1]; LPW11_12065 [UFS68645.1]; LPW11_18870 [UFS69934.1]; LPW11_14535 [UFS69109.1]; LPW11_07985 [UFS72118.1]; LPW11_10960 [UFS72693.1]; LPW11_11035 [UFS72708.1]; LPW11_12060 [UFS68644.1]; LPW11_02400 [UFS71049.1]; LPW11_14565 [UFS69115.1]; LPW11_15745 [UFS69341.1]; LPW11_11030 [UFS72707.1]; LPW11_11015 [UFS72704.1]; LPW11_17995 [UFS69770.1]; LPW11_22130 [UFS70554.1]; LPW11_11010 [UFS72703.1]; LPW11_10520 [UFS72608.1]; LPW11_09515 [UFS72414.1]; LPW11_14570 [UFS72829.1]; LPW11_02575 [UFS71083.1]; LPW11_14670 (fragment) [UFS72830.1]; LPW11_18855 [UFS69931.1]; LPW11_18845 [UFS69929.1]; LPW11_18860 [UFS69932.1]; LPW11_08120 [UFS72145.1]; LPW11_18850 [UFS69930.1]; LPW11_14630 [UFS69127.1]
GT4+GT2 (1): LPW11_09580 (fragment) [UFS72800.1]
GT5 (2): LPW11_05345 (GlgA) [UFS71621.1]; LPW11_11225 (GlgA) [UFS72744.1]
GT9 (5): LPW11_12030 (WaaF) [UFS68638.1]; LPW11_12035 (WaaC) [UFS68639.1]; LPW11_12075 (WaaC) [UFS68647.1]; LPW11_12045 (RfaQ) [UFS68641.1]; LPW11_17810 [UFS69738.1]
GT11 (1): LPW11_11020 [UFS72705.1]
GT14 (1): LPW11_02555 [UFS71079.1]
GT19 (1): LPW11_12005 (LpxB) [UFS72813.1]
GT21 (1): LPW11_03965 (HpnI) [UFS71354.1]
GT28 (1): LPW11_05410 (MurG) [UFS71633.1]
GT30 (1): LPW11_12020 [UFS68636.1]
GT35 (3): LPW11_00360 [UFS70659.1]; LPW11_22080 [UFS70544.1]; LPW11_18760 [UFS69915.1]
GT41 (1): LPW11_09565 [UFS72424.1]
GT41+GTnc (1): LPW11_09570 [UFS72425.1]
GT51 (3): LPW11_06965 [UFS71926.1]; LPW11_12985 [UFS68813.1]; LPW11_07225 [UFS71975.1]
GT83 (1): LPW11_00900 [UFS70762.1]
GT117 (1): LPW11_17630 [UFS69704.1]
GT119 (2): LPW11_05415 (FtsW) [UFS72780.1]; LPW11_22135 (RodA) [UFS70555.1]
GT121 (1): LPW11_14560 [UFS69114.1]
GTnc (8): LPW11_06860 [UFS72788.1]; LPW11_14705 [UFS69141.1]; LPW11_17735 [UFS69724.1]; LPW11_03630 [UFS71288.1]; LPW11_03735 [UFS71309.1]; LPW11_10995 [UFS72700.1]; LPW11_12050 [UFS68642.1]; LPW11_17760 [UFS69728.1]
PLnc (1): LPW11_14635 [UFS69128.1]
CE4 (1): LPW11_15930 [UFS69378.1]
CE11 (1): LPW11_12305 (LpxC) [UFS68692.1]
AA18 (1): LPW11_07625 [UFS72051.1]
CBM48+GH13 (5): LPW11_18910 [UFS69942.1]; LPW11_21590 (GlgX) [UFS70449.1]; LPW11_22250 (TreZ) [UFS70574.1]; LPW11_00295 (GlgX) [UFS70647.1]; LPW11_15100 (TreZ) [UFS69220.1]
CBM50 (2): LPW11_20650 [UFS70270.1]; LPW11_11650 [UFS68571.1]
CBM50+CBM50 (1): LPW11_12275 [UFS68686.1]
CBM57 (1): LPW11_14720 [UFS69144.1]
CBM57+CBM57 (1): LPW11_02545 [UFS71077.1]
CBM66 (1): LPW11_16845 [UFS69555.1]
CBM108+CBM108+CBM108 (3): LPW11_03420 [UFS71249.1]; LPW11_12905 [UFS72819.1]; LPW11_12900 [UFS68797.1]
CBMnc (1): LPW11_01970 (fragment) [UFS70964.1]
CBMnc+CBMnc+CBM13+CBM13 (1): LPW11_03430 [UFS71251.1]